Lysine biosynthesis in Zymoseptoria brevis
Subsystem of Zymoseptoria_brevis_gca_000966595.ASM96659v1-M-810.5470989025257 (icakin/zt-temperature-prothioconazole), a genome-scale metabolic model of Zymoseptoria brevis. It holds 4 reactions and 4 genes.
The model file names no subsystems; reactions are grouped by the subsystem or pathway that their identifiers have in BiGG, VMH, KEGG or MetaCyc, so a group may be only a fragment of its pathway.

- L-2-aminoadipate 6-semialdehyde + L-glutamate + H+ + NADPH(4-) => H2O + NADP(3-) + L-saccharopinate in the cytosol. N6-(L-1.3-Dicarboxypropyl)-L-lysine:NADP+ oxidoreductase (1.5.1.10), encoded by KJX99598.
- H2O + NAD(1-) + L-saccharopinate => 2-oxoglutarate + H+ + L-lysinium + NADH(2-) in the cytosol. N6-(L-1.3-Dicarboxypropyl)-L-lysine:NAD+ oxidoreductase (L-lysine-forming) (1.5.1.7), encoded by KJY01975.
- acetyl-CoA(4-) + 2-oxoglutarate + H2O => coenzyme A(4-) + H+ + (2R)-homocitrate(3-) in the cytosol. acetyl-CoA:2-oxoglutarate C-acetyltransferase (thioester-hydrolysing. carboxymethyl forming) (2.3.3.14), encoded by KJX97618.
- 2-oxoadipate(2-) + L-glutamate <=> L-2-aminoadipate(1-) + 2-oxoglutarate in the cytosol. L-2-aminoadipate:2-oxoglutarate aminotransferase (2.6.1.39), encoded by KJX93564.

Genes: KJX99598, KJY01975, KJX97618, KJX93564